Butanoate metabolism in Salinibacillus kushneri

Class: Lipid metabolism. Proteins placed by automatic annotation (unreviewed entries).

Other members. Genes: SAMN05421676_103287 (A0A1I0CU51)
